COPII-mediated vesicle transport

Organism: Caenorhabditis elegans
Source: Reactome R-CEL-204005; GO: COPII vesicle coat assembly (GO:0048208)

Inferred computationally, by protein orthology, from the curated human pathway; names of forms and residue numbers follow that pathway's proteins.

Part of: ER to Golgi Anterograde Transport

References, PMID: 11252894, 17316621

Steps in order, forming a cycle whose starting point here is arbitrary:

Reaction 1: Vesicle budding
Inputs: COPII cargo:receptors:SAR1B:GTP:SEC23:SEC24:SEC16A:SEC16B:TFG hexamer:SEC13:SEC31:SEC23IP:v-SNARES [endoplasmic reticulum membrane]
Outputs: SAR1B (sar-1) [cytosol] + SEC16A:SEC16B [cytosol] + COPII cargo:receptors:SEC23:SEC24:SEC13:SEC31:SEC23IP:v-SNAREs [ER to Golgi transport vesicle membrane] + TFG hexamer [cytosol] + Pi [cytosol]
Enzyme or catalyst: COPII cargo:receptors:SAR1B:GTP:SEC23:SEC24:SEC16A:SEC16B:TFG hexamer:SEC13:SEC31:SEC23IP:v-SNARES [endoplasmic reticulum membrane], GTPase activity (EC 3.6.5.-)
Where:
  COPII cargo:receptors:SAR1B:GTP:SEC23:SEC24:SEC16A:SEC16B:TFG hexamer:SEC13:SEC31:SEC23IP:v-SNARES = complex of SEC31:SEC13:SEC23IP, ER-to-ERGIC v-SNARES, COPII cargo:receptors:SAR1B:GTP:SEC23:SEC24:SEC16A:SEC16B:TFG hexamer
  SEC31:SEC13:SEC23IP = complex of Ghost homologue of SEC23IP, 2 sec-31, 2 npp-20
  ER-to-ERGIC v-SNARES = any of ykt-6
  ykt-6: with S-palmitoyl-L-cysteine at 194
  COPII cargo:receptors:SAR1B:GTP:SEC23:SEC24:SEC16A:SEC16B:TFG hexamer = complex of SEC16A:SEC16B, TFG hexamer, COPII cargo receptors:SAR1B:GTP:SEC23:SEC24
  SEC16A:SEC16B = complex of Homologues of SEC16B, sec-16A.1(1-2357)
  Homologues of SEC16B = any of sec-16a.2, sec-16A.1(1-1060)
  TFG hexamer = complex of 6 tfg-1
  COPII cargo receptors:SAR1B:GTP:SEC23:SEC24 = complex of COPII cargo:receptors, SEC23:SEC24, SAR1B:GTP
  COPII cargo:receptors = any of SEC23A:SEC24C,D:GOSR2,STX5, procollagen VII:SEC24C:SEC23A, CNIH2,3:GRIA1, TMED2:TMED10 tetramer:GPI-CD59, GPI-FOLR1, LMAN receptor:glycosylated cargo
  SEC23A:SEC24C,D:GOSR2,STX5 = complex of GOSR2,STX5, sec-24.1, sec-23
  GOSR2,STX5 = any of memb-1, syx-5
  procollagen VII:SEC24C:SEC23A = complex of Procollagen type VII, sec-23, sec-24.1, nascent procollagen VII vesicle
  Procollagen type VII = complex of 3 Alpha-1(VII) chains
  Alpha-1(VII) chains = any of Homologues of 3x4Hyp-3Hyp-GalHyl-COL7A1, Homologues of 3x4Hyp-3Hyp-5Hyl-COL7A1, Homologues of 3x4Hyp-3Hyp-GlcGalHyl-COL7A1, Homologues of 3x4Hyp-3Hyp-COL7A1, Homologues of 3x4Hyp-GalHyl-COL7A1, Homologues of 3x4Hyp-5Hyl-COL7A1, Homologues of 3x4Hyp-GlcGalHyl-COL7A1, Homologues of 3x4Hyp-COL7A1, Homologues of GalHyl-COL7A1, Homologues of 5Hyl-COL7A1, Homologues of COL7A1, Homologues of GlcGalHyl-COL7A1
  Homologues of 3x4Hyp-3Hyp-GalHyl-COL7A1 = any of 3x4Hyp-3Hyp-GalHyl-COL7A1 (col-99), let-2 {3 x (2S,4R)-4-hydroxyproline, (2S,3S)-3-hydroxyproline, O5-galactosyl-L-hydroxylysine}, col-115(17-2944) {3 x (2S,4R)-4-hydroxyproline, (2S,3S)-3-hydroxyproline, O5-galactosyl-L-hydroxylysine}
  3x4Hyp-3Hyp-GalHyl-COL7A1 (col-99): with 3 x (2S,4R)-4-hydroxyproline, (2S,3S)-3-hydroxyproline, O5-galactosyl-L-hydroxylysine
  Homologues of 3x4Hyp-3Hyp-5Hyl-COL7A1 = any of 3x4Hyp-3Hyp-5Hyl-COL7A1 (col-99), let-2 {3 x (2S,4R)-4-hydroxyproline, (2S,3S)-3-hydroxyproline, (2S,5R)-5-hydroxylysine}, col-115(17-2944) {3 x (2S,4R)-4-hydroxyproline, (2S,3S)-3-hydroxyproline, (2S,5R)-5-hydroxylysine}
  3x4Hyp-3Hyp-5Hyl-COL7A1 (col-99): with 3 x (2S,4R)-4-hydroxyproline, (2S,3S)-3-hydroxyproline, (2S,5R)-5-hydroxylysine
  Homologues of 3x4Hyp-3Hyp-GlcGalHyl-COL7A1 = any of 3x4Hyp-3Hyp-GlcGalHyl-COL7A1 (col-99), let-2 {3 x (2S,4R)-4-hydroxyproline, (2S,3S)-3-hydroxyproline, O5-glucosylgalactosyl-L-hydroxylysine}, col-115(17-2944) {3 x (2S,4R)-4-hydroxyproline, (2S,3S)-3-hydroxyproline, O5-glucosylgalactosyl-L-hydroxylysine}
  3x4Hyp-3Hyp-GlcGalHyl-COL7A1 (col-99): with 3 x (2S,4R)-4-hydroxyproline, (2S,3S)-3-hydroxyproline, O5-glucosylgalactosyl-L-hydroxylysine
  Homologues of 3x4Hyp-3Hyp-COL7A1 = any of 3x4Hyp-3Hyp-COL7A1 (col-99), let-2 {3 x (2S,4R)-4-hydroxyproline, (2S,3S)-3-hydroxyproline}, col-115(17-2944) {3 x (2S,4R)-4-hydroxyproline, (2S,3S)-3-hydroxyproline}
  3x4Hyp-3Hyp-COL7A1 (col-99): with 3 x (2S,4R)-4-hydroxyproline, (2S,3S)-3-hydroxyproline
  Homologues of 3x4Hyp-GalHyl-COL7A1 = any of 3x4Hyp-GalHyl-COL7A1 (col-99), let-2 {3 x (2S,4R)-4-hydroxyproline, O5-galactosyl-L-hydroxylysine}, col-115(17-2944) {3 x (2S,4R)-4-hydroxyproline, O5-galactosyl-L-hydroxylysine}
  3x4Hyp-GalHyl-COL7A1 (col-99): with 3 x (2S,4R)-4-hydroxyproline, O5-galactosyl-L-hydroxylysine
  Homologues of 3x4Hyp-5Hyl-COL7A1 = any of 3x4Hyp-5Hyl-COL7A1 (col-99), let-2 {3 x (2S,4R)-4-hydroxyproline, (2S,5R)-5-hydroxylysine}, col-115(17-2944) {3 x (2S,4R)-4-hydroxyproline, (2S,5R)-5-hydroxylysine}
  3x4Hyp-5Hyl-COL7A1 (col-99): with 3 x (2S,4R)-4-hydroxyproline, (2S,5R)-5-hydroxylysine
  Homologues of 3x4Hyp-GlcGalHyl-COL7A1 = any of 3x4Hyp-GlcGalHyl-COL7A1 (col-99), let-2 {3 x (2S,4R)-4-hydroxyproline, O5-glucosylgalactosyl-L-hydroxylysine}, col-115(17-2944) {3 x (2S,4R)-4-hydroxyproline, O5-glucosylgalactosyl-L-hydroxylysine}
  3x4Hyp-GlcGalHyl-COL7A1 (col-99): with 3 x (2S,4R)-4-hydroxyproline, O5-glucosylgalactosyl-L-hydroxylysine
  Homologues of 3x4Hyp-COL7A1 = any of 3x4Hyp-COL7A1 (col-99), let-2 {3 x (2S,4R)-4-hydroxyproline}, col-115(17-2944) {3 x (2S,4R)-4-hydroxyproline}
  3x4Hyp-COL7A1 (col-99): with 3 x (2S,4R)-4-hydroxyproline
  Homologues of GalHyl-COL7A1 = any of GalHyl-COL7A1 (col-99), let-2 {O5-galactosyl-L-hydroxylysine}, col-115(17-2944) {O5-galactosyl-L-hydroxylysine}
  GalHyl-COL7A1 (col-99): with O5-galactosyl-L-hydroxylysine
  Homologues of 5Hyl-COL7A1 = any of 5Hyl-COL7A1 (col-99), let-2 {(2S,5R)-5-hydroxylysine}, col-115(17-2944) {(2S,5R)-5-hydroxylysine}
  5Hyl-COL7A1 (col-99): with (2S,5R)-5-hydroxylysine
  Homologues of COL7A1 = any of col-99(17-2944), let-2, col-115(17-2944)
  Homologues of GlcGalHyl-COL7A1 = any of GlcGalHyl-COL7A1 (col-99), let-2 {O5-glucosylgalactosyl-L-hydroxylysine}, col-115(17-2944) {O5-glucosylgalactosyl-L-hydroxylysine}
  GlcGalHyl-COL7A1 (col-99): with O5-glucosylgalactosyl-L-hydroxylysine
  CNIH2,3:GRIA1 = complex of cni-1, glr-1
  TMED2:TMED10 tetramer:GPI-CD59, GPI-FOLR1 = complex of TMED2:TMED10 tetramer, Homologues of GPI-CD59
  TMED2:TMED10 tetramer = complex of 2 sel-9, 2 tmed-10
  Homologues of GPI-CD59 = any of nssp-38 {L-asparagine amide at 102}, GPI-CD59 (ZK757.10), GPI-CD59 (C15H9.11)
  GPI-CD59 (ZK757.10): with L-asparagine amide at 102
  GPI-CD59 (C15H9.11): with L-asparagine amide at 102
  LMAN receptor:glycosylated cargo = complex of cpz-1 {N4-(N-acetylamino)glucosyl-L-asparagine}, LMAN family receptors
  LMAN family receptors = any of LMAN1 hexamer, ile-2, ile-1
  LMAN1 hexamer = complex of 6 ile-1
  SEC23:SEC24 = complex of sec-23, SEC24
  SEC24 = any of sec-24.2, sec-24.1
  SAR1B:GTP = complex of GTP, SAR1B (sar-1)
  COPII cargo:receptors:SEC23:SEC24:SEC13:SEC31:SEC23IP:v-SNAREs = complex of SEC23:SEC24, COPII cargo:receptors, ER-to-ERGIC v-SNARES, SEC13:SEC31:SEC23IP
  SEC13:SEC31:SEC23IP = complex of 2 npp-20, Ghost homologue of SEC23IP, 2 sec-31
References, PMID: 10825291, 10982397
Leads to: step 2

Reaction 2: COPII coat binds TRAPPCII and RAB1:GDP
Inputs: COPII cargo:receptors:SEC23:SEC24:SEC13:SEC31:SEC23IP:v-SNAREs [ER to Golgi transport vesicle membrane] + TRAPPCII [cytosol] + RAB1:GDP [cytosol]
Outputs: COPII cargo:receptors:SEC23:SEC24:SEC13:SEC31:SEC23IP:v-SNAREs:TRAPPCII:RAB1:GDP [COPII-coated ER to Golgi transport vesicle]
Where:
  TRAPPCII = complex of trpp-6, trpp-4, trpp-1, TRAPPC2L (T10F2.5), sedl-1, trpp-9, trpp-5, trpp-10, trpp-3, trpp-6
  RAB1:GDP = complex of GDP, rab-1
  COPII cargo:receptors:SEC23:SEC24:SEC13:SEC31:SEC23IP:v-SNAREs:TRAPPCII:RAB1:GDP = complex of COPII cargo:receptors:SEC23:SEC24:SEC13:SEC31:SEC23IP:v-SNAREs, TRAPPCII, RAB1:GDP
References, PMID: 17287728, 21532587, 24917561, 20966969
Leads to: step 3

Reaction 3: Nucleotide exchange on RAB1
Inputs: COPII cargo:receptors:SEC23:SEC24:SEC13:SEC31:SEC23IP:v-SNAREs:TRAPPCII:RAB1:GDP [COPII-coated ER to Golgi transport vesicle] + GTP [cytosol]
Outputs: GDP [cytosol] + COPII cargo:receptors:SEC23:SEC24:SEC13:SEC31:SEC23IP:v-SNAREs:TRAPPCII:RAB1:GTP [COPII-coated ER to Golgi transport vesicle]
Enzyme or catalyst: COPII cargo:receptors:SEC23:SEC24:SEC13:SEC31:SEC23IP:v-SNAREs:TRAPPCII:RAB1:GDP [COPII-coated ER to Golgi transport vesicle], guanyl-nucleotide exchange factor activity (active unit: TRAPPCII)
Where:
  COPII cargo:receptors:SEC23:SEC24:SEC13:SEC31:SEC23IP:v-SNAREs:TRAPPCII:RAB1:GTP = complex of COPII cargo:receptors:SEC23:SEC24:SEC13:SEC31:SEC23IP:v-SNAREs, TRAPPCII, RAB1:GTP
  RAB1:GTP = complex of rab-1, GTP
References, PMID: 24917561, 19656848
Leads to: step 4

Reaction 4: RAB1:GTP binds USO1 and GORASP1:GOLGA2
Inputs: GOLGA2:GORASP1 [endoplasmic reticulum-Golgi intermediate compartment membrane] + COPII cargo:receptors:SEC23:SEC24:SEC13:SEC31:SEC23IP:v-SNAREs:TRAPPCII:RAB1:GTP [COPII-coated ER to Golgi transport vesicle] + USO1 homodimer [cytosol]
Outputs: COPII cargo:receptors:SEC23:SEC24:SEC13:SEC31:SEC23IP:v-SNAREs:TRAPPCII:RAB1:GTP:USO1 homodimer:GOLGA2:GORASP1 [endoplasmic reticulum-Golgi intermediate compartment membrane]
Where:
  GOLGA2:GORASP1 = complex of golg-2, GORASP1 (Y42H9AR.1)
  USO1 homodimer = complex of 2 uso-1
  COPII cargo:receptors:SEC23:SEC24:SEC13:SEC31:SEC23IP:v-SNAREs:TRAPPCII:RAB1:GTP:USO1 homodimer:GOLGA2:GORASP1 = complex of GOLGA2:GORASP1, COPII cargo:receptors:SEC23:SEC24:SEC13:SEC31:SEC23IP:v-SNAREs:TRAPPCII:RAB1:GTP, USO1 homodimer
References, PMID: 23378591, 11306556, 23698585, 10903204, 11285137, 10679020, 11927603, 16624868, 9150144

Reaction 5: SAR1 Activation And Membrane Binding
Inputs: SAR1B:GDP [cytosol] + GTP [cytosol]
Outputs: GDP [cytosol] + SAR1B:GTP [endoplasmic reticulum membrane]
Enzyme or catalyst: sec-12 [endoplasmic reticulum membrane], guanyl-nucleotide exchange factor activity
Where:
  SAR1B:GDP = complex of GDP, SAR1B (sar-1)
References, PMID: 10825291, 10982397, 25202031
Leads to: step 6

Reaction 6: Inner coat assembly and cargo binding
Inputs: COPII cargo:receptors [endoplasmic reticulum membrane] + SEC23:SEC24 [cytosol] + SAR1B:GTP [endoplasmic reticulum membrane]
Outputs: COPII cargo receptors:SAR1B:GTP:SEC23:SEC24 [endoplasmic reticulum membrane]
References, PMID: 10825291, 10982397
Leads to: step 7, step 8

Reaction 7: Loss of SAR1B GTPase
Inputs: COPII cargo receptors:SAR1B:GTP:SEC23:SEC24 [endoplasmic reticulum membrane]
Outputs: SAR1B:GDP [cytosol] + COPII cargo:receptors [endoplasmic reticulum membrane] + Pi [cytosol] + SEC23:SEC24 [cytosol]
Enzyme or catalyst: COPII cargo receptors:SAR1B:GTP:SEC23:SEC24 [endoplasmic reticulum membrane], GTPase activity (EC 3.6.5.-)
References, PMID: 10825291, 10982397, 17316621
Leads to: step 5

Reaction 8: SEC16 complex binds SAR1B:GTP:SEC23:SEC24
Inputs: SEC16A:SEC16B [cytosol] + TFG hexamer [cytosol] + COPII cargo receptors:SAR1B:GTP:SEC23:SEC24 [endoplasmic reticulum membrane]
Outputs: COPII cargo:receptors:SAR1B:GTP:SEC23:SEC24:SEC16A:SEC16B:TFG hexamer [endoplasmic reticulum membrane]
References, PMID: 21478858, 25586378, 17005010, 22675024, 12235121, 22157747, 25619252, 23479643, 17192411, 19638414

Reaction 9: BET1:GOSR2:STX5 bind v-SNARES on tethered vesicle
Inputs: BET1:GOSR2:STX5:SCFD1 [endoplasmic reticulum-Golgi intermediate compartment membrane] + COPII cargo:receptors:v:SNAREs:GOLGA2:GORASP1:USO1 homodimer [endoplasmic reticulum-Golgi intermediate compartment membrane]
Outputs: cis-SNARE [endoplasmic reticulum-Golgi intermediate compartment membrane] + GOLGA2:GORASP1 [endoplasmic reticulum-Golgi intermediate compartment membrane] + COPII cargo:receptors [endoplasmic reticulum-Golgi intermediate compartment membrane] + USO1 homodimer [cytosol]
Where:
  BET1:GOSR2:STX5:SCFD1 = complex of memb-1, nbet-1, syx-5, sly-1
  COPII cargo:receptors:v:SNAREs:GOLGA2:GORASP1:USO1 homodimer = complex of GOLGA2:GORASP1, COPII cargo:receptors, ER-to-ERGIC v-SNARES, USO1 homodimer
  cis-SNARE = complex of BET1:GOSR2:STX5:SCFD1, ER-to-ERGIC v-SNARES
References, PMID: 9647643, 23378591, 9094723, 16303754, 8663406, 19164740, 9307973, 24119662, 17038314, 25406594, 10747087
Leads to: step 10

Reaction 10: NSF and SNAPs bind cis-SNARE complex
Inputs: 3 SNAPs [cytosol] + cis-SNARE [endoplasmic reticulum-Golgi intermediate compartment membrane] + NSF hexamer [cytosol]
Outputs: cis-SNARE:NSF hexamer:3xSNAP [endoplasmic reticulum-Golgi intermediate compartment membrane]
Where:
  SNAPs = any of snap-1, Homologues of NAPG
  Homologues of NAPG = any of NAPG (Y59A8B.25), NAPG (Y59A8B.8)
  NSF hexamer = complex of 6 NSF (nsf-1)
  cis-SNARE:NSF hexamer:3xSNAP = complex of 3 SNAPs, cis-SNARE, NSF hexamer
References, PMID: 19164740, 16912714, 8620540, 8221884

Reaction 11: TBC1D20 binds RAB1:GTP
Inputs: tbc-20 + RAB1:GTP
Outputs: RAB1:GTP:TBC1D20
Compartment: endoplasmic reticulum-Golgi intermediate compartment membrane
Where:
  RAB1:GTP:TBC1D20 = complex of tbc-20, RAB1:GTP
References, PMID: 17562788, 17684057
Leads to: step 12

Reaction 12: TBC1D20 stimulates GTPase activity of RAB1, resulting in hydrolysis of GTP
Inputs: RAB1:GTP:TBC1D20 [endoplasmic reticulum-Golgi intermediate compartment membrane]
Outputs: tbc-20 [endoplasmic reticulum-Golgi intermediate compartment membrane] + RAB1:GDP [cytosol]
Enzyme or catalyst: RAB1:GTP:TBC1D20 [endoplasmic reticulum-Golgi intermediate compartment membrane], GTPase activity (EC 3.6.5.-)
References, PMID: 17684057

Members (46): C15H9.11, T10F2.5, Y42H9AR.1, Y59A8B.25, Y59A8B.8, ZK757.10, cni-1, col-115, col-99, cpz-1, glr-1, golg-2, ile-1, ile-2, let-2, memb-1, nbet-1, npp-20, nsf-1, nssp-38, rab-1, sar-1, sec-12, sec-16A.1, sec-16A.2, sec-23, sec-24.1, sec-24.2, sec-31, sedl-1, sel-9, sly-1, snap-1, syx-5, tbc-20, tfg-1, tmed-10, trpp-1, trpp-10, trpp-3, trpp-4, trpp-5, trpp-6, trpp-9, uso-1, ykt-6